# Lipid metabolism > fatty acid biosynthesis > acetyl-CoA generation > plastidial pyruvate dehydrogenase complex > E1 pyruvate dehydrogenase subcomplex > subunit alpha

Organism: Helianthus annuus
Source: MapMan bin assignment (PLAZA 5.0)

Genes assigned to this bin (1):
- HanXRQChr13g0426481

Identifier: 5.1.2.2.1.1
Parent bin: Lipid metabolism > fatty acid biosynthesis > acetyl-CoA generation > plastidial pyruvate dehydrogenase complex > E1 pyruvate dehydrogenase subcomplex
